EMBL GEMs Hyphomonas polymorpha PS728: Folate Metabolism
Organism: Hyphomonas polymorpha PS728
14 reactions and 11 genes.
The model file names no subsystems; reactions are grouped by the subsystem or pathway that their identifiers have in BiGG, VMH, KEGG or MetaCyc, so a group may be only a fragment of its pathway.

1. Alkaline phosphatase  Dihydroneopterin, EC 3.1.3.1
   2-Amino-4-hydroxy-6-(erythro-1,2,3-trihydroxypropyl)dihydropteridine triphosphate + 3 H2O → Dihydroneopterin + 2 H+ + 3 Phosphate  (cytosol)
   Genes: WP_035597521.1

2. Dihydrofolate reductase
   7,8-Dihydrofolate + NADP+ ⇌ NADPH + Folate  (cytosol)
   Genes: WP_035593857.1

3. Glycolaldehyde dehydrogenase, EC 1.2.1.21
   Glycolaldehyde + H2O + NAD+ → Glycolate + 2 H+ + NADH  (cytosol)
   Genes: WP_035594623.1

4. 2-amino-4-hydroxy-6-hydroxymethyldihydropteridine diphosphokinase
   ATP + 2 Amino 4 hydroxy 6 hydroxymethyl 7 8 dihydropteridine → AMP + H+ + 2 Amino 4 hydroxy 6 hydroxymethyl 7 8 dihydropteridine diphosphate  (cytosol)
   Genes: WP_035596755.1

5. Dihydropteroate synthase, EC 2.5.1.15
   4-Aminobenzoate + 2 Amino 4 hydroxy 6 hydroxymethyl 7 8 dihydropteridine diphosphate → Dihydropteroate + Diphosphate  (cytosol)

6. Methylenetetrahydrofolate dehydrogenase (NADP), EC 1.5.1.5
   5,10-Methylenetetrahydrofolate + NADP+ ⇌ 5,10-Methenyltetrahydrofolate + NADPH  (cytosol)
   Genes: WP_035602832.1

7. Methenyltetrahydrofolate cyclohydrolase, EC 3.5.4.9
   H2O + 5,10-Methenyltetrahydrofolate ⇌ 10-Formyltetrahydrofolate + H+  (cytosol)
   Genes: WP_035600377.1 or WP_035602832.1

8. Formyltetrahydrofolate deformylase, EC 3.5.1.10
   10-Formyltetrahydrofolate + H2O → Formate + H+ + 5,6,7,8-Tetrahydrofolate  (cytosol)
   Genes: WP_035593460.1

9. Formate-tetrahydrofolate ligase, EC 6.3.4.3
   ATP + Formate + 5,6,7,8-Tetrahydrofolate → 10-Formyltetrahydrofolate + ADP + Phosphate  (cytosol)
   Genes: WP_035600377.1

10. Tetrahydrofolate aminomethyltransferase, EC 2.1.2.10
   H2O + 5,10-Methenyltetrahydrofolate → 5-Formyltetrahydrofolate + H+  (cytosol)
   Genes: WP_051612589.1

11. Aminomethyltransferase, EC 2.1.2.10
   5-Formyltetrahydrofolate + H+ → H2O + 5,10-Methenyltetrahydrofolate  (cytosol)
   Genes: WP_035598578.1

12. Methylenetetrahydrofolate dehydrogenase  NAD, EC 1.5.1.15
   5,10-Methylenetetrahydrofolate + NAD+ → 5,10-Methenyltetrahydrofolate + NADH  (cytosol)
   Genes: WP_035598248.1

13. 5,10-methylenetetrahydrofolate reductase (NADH), EC 1.5.1.20
   2 H+ + 5,10-Methylenetetrahydrofolate + NADH → 5-Methyltetrahydrofolate + NAD+  (cytosol)
   Genes: WP_051612808.1

14. 5,10-methylenetetrahydrofolate reductase (NADH), EC 1.5.1.20
   H+ + 5,10-Methylenetetrahydrofolate + NADH → 5-Methyltetrahydrofolate + NAD+  (cytosol)
   Genes: WP_051612808.1

Genes: WP_035597521.1, WP_035593857.1, WP_035598578.1, WP_035593460.1, WP_035600377.1, WP_035594623.1, WP_035596755.1, WP_035602832.1, WP_035598248.1, WP_051612808.1, WP_051612589.1